# O-Antigen nucleotide sugar biosynthesis - Paenibacillus dendritiformis
KEGG pathway pdy00541
Organism: Paenibacillus dendritiformis (Prokaryotes > Bacteria > Bacilli > Paenibacillus)
Projected from a reference pathway through KEGG orthologs, so not all of it need apply to this organism.
Only part of this genome's gene assignments is listed here.
Class: Metabolism > Glycan biosynthesis and metabolism

## dTDP-L-Rha biosynthesis, Glc-1P => dTDP-L-Rha (module M00793, complete in this genome)
(1) D-Glucose 1-phosphate => dTDP-glucose. dTTP + D-Glucose 1-phosphate <=> Diphosphate + dTDP-glucose (R02328, EC 2.7.7.24). Catalysed by glucose-1-phosphate thymidylyltransferase: QJQ58_02205, QJQ58_15155.
(2) dTDP-glucose => dTDP-4-oxo-6-deoxy-D-glucose. dTDP-glucose <=> dTDP-4-oxo-6-deoxy-D-glucose + H2O (R06513, EC 4.2.1.46). Catalysed by dTDP-glucose 4,6-dehydratase: rfbB (QJQ58_15150).
(3) dTDP-4-oxo-6-deoxy-D-glucose <=> dTDP-4-dehydro-beta-L-rhamnose (R06514, EC 5.1.3.13). Catalysed by dTDP-4-dehydrorhamnose 3,5-epimerase: rfbC (QJQ58_27110).
(4) dTDP-4-dehydro-beta-L-rhamnose => dTDP-L-rhamnose. dTDP-L-rhamnose + NADP+ <=> dTDP-4-dehydro-beta-L-rhamnose + NADPH + H+ (R02777, EC 1.1.1.133). Catalysed by dTDP-4-dehydrorhamnose reductase: rfbD (QJQ58_27115).

## GDP-D-Rha4N biosynthesis, Fru-6P => GDP-D-Rha4N (module M01006, complete in this genome)
(1) D-Fructose 6-phosphate => D-Mannose 6-phosphate. D-Mannose 6-phosphate <=> D-Fructose 6-phosphate (R00772, EC 5.3.1.8). Catalysed by mannose-1-phosphate guanylyltransferase / mannose-6-phosphate isomerase: QJQ58_05355.
(2) D-Mannose 6-phosphate <=> D-Mannose 1-phosphate (R01818, EC 5.4.2.8). Catalysed by mannose-1-phosphate guanylyltransferase / phosphomannomutase: QJQ58_29515.
(3) D-Mannose 1-phosphate <=> GDP-mannose. GTP + D-Mannose 1-phosphate <=> Diphosphate + GDP-mannose (R00885, EC 2.7.7.13). Catalysed by mannose-1-phosphate guanylyltransferase: QJQ58_25275, QJQ58_29415; mannose-1-phosphate guanylyltransferase / mannose-6-phosphate isomerase: QJQ58_05355; mannose-1-phosphate guanylyltransferase / phosphomannomutase: QJQ58_29515.
(4) GDP-mannose => GDP-4-dehydro-6-deoxy-D-mannose. GDP-mannose <=> GDP-4-dehydro-6-deoxy-D-mannose + H2O (R00888, EC 4.2.1.47). Catalysed by GDPmannose 4,6-dehydratase: gmd (QJQ58_25280).
(5) GDP-4-dehydro-6-deoxy-D-mannose => GDP-4-amino-4,6-dideoxy-alpha-D-mannose. GDP-4-amino-4,6-dideoxy-alpha-D-mannose + 2-Oxoglutarate <=> GDP-4-dehydro-6-deoxy-D-mannose + L-Glutamate (R10460, EC 2.6.1.102). Catalysed by perosamine synthetase: QJQ58_29455.

## GDP-D-Rha biosynthesis, GDP-Man => GDP-D-Rha (module M01018, complete in this genome)
(1) GDP-mannose => GDP-4-dehydro-6-deoxy-D-mannose. Reaction R00888 (gmd), as in step 4 of module M01006.
(2) GDP-4-dehydro-6-deoxy-D-mannose => GDP-6-deoxy-D-mannose. GDP-6-deoxy-D-mannose + NAD+ <=> GDP-4-dehydro-6-deoxy-D-mannose + NADH + H+ (R03397, EC 1.1.1.281). Catalysed by GDP-4-dehydro-6-deoxy-D-mannose reductase: QJQ58_25285, QJQ58_29620. Alternatively: GDP-6-deoxy-D-mannose + NADP+ <=> GDP-4-dehydro-6-deoxy-D-mannose + NADPH + H+ (R03399, EC 1.1.1.281). Catalysed by GDP-4-dehydro-6-deoxy-D-mannose reductase: QJQ58_25285, QJQ58_29620.

## CDP-Abe biosynthesis, Glc-1P => CDP-Abe (module M01030, partly present)
(1) D-Glucose 1-phosphate <=> CDP-glucose. CTP + D-Glucose 1-phosphate <=> Diphosphate + CDP-glucose (R00956, EC 2.7.7.33). Catalysed by glucose-1-phosphate cytidylyltransferase: rfbF (QJQ58_25335), rfbF (QJQ58_30025).
(2) CDP-glucose => CDP-4-dehydro-6-deoxy-D-glucose. CDP-glucose <=> CDP-4-dehydro-6-deoxy-D-glucose + H2O (R02426, EC 4.2.1.45). Catalysed by CDP-glucose 4,6-dehydratase: rfbG (QJQ58_25340), rfbG (QJQ58_30030).
(3) CDP-4-dehydro-6-deoxy-D-glucose => CDP-4-dehydro-3,6-dideoxy-D-glucose. CDP-4-dehydro-3,6-dideoxy-D-glucose + NAD+ + H2O <=> CDP-4-dehydro-6-deoxy-D-glucose + NADH + H+ (R03391, EC 1.17.1.1). Catalysed by CDP-4-dehydro-6-deoxyglucose reductase, E1: rfbH (QJQ58_25330). Alternatively: CDP-4-dehydro-3,6-dideoxy-D-glucose + NADP+ + H2O <=> CDP-4-dehydro-6-deoxy-D-glucose + NADPH + H+ (R03392, EC 1.17.1.1). Catalysed by CDP-4-dehydro-6-deoxyglucose reductase, E1: rfbH.
(4) CDP-4-dehydro-3,6-dideoxy-D-glucose => CDP-abequose. Reaction R08711.

## Further reactions
* UDP-N-acetyl-alpha-D-glucosamine => UDP-2-acetamido-4-dehydro-2,6-dideoxyglucose. UDP-N-acetyl-alpha-D-glucosamine <=> UDP-2-acetamido-4-dehydro-2,6-dideoxyglucose + H2O (R10266, EC 4.2.1.135). Catalysed by UDP-N-acetylglucosamine 4,6-dehydratase: QJQ58_20800.
* UDP-glucose => UDP-glucuronate. UDP-glucose + H2O + 2 NAD+ <=> UDP-glucuronate + 2 NADH + 2 H+ (R00286, EC 1.1.1.22). Catalysed by UDPglucose 6-dehydrogenase: QJQ58_02210.
* UDP-N-acetyl-alpha-D-glucosamine => UDP-N-acetyl-2-amino-2-deoxy-D-glucuronate. UDP-N-acetyl-alpha-D-glucosamine + 2 NAD+ + H2O <=> UDP-N-acetyl-2-amino-2-deoxy-D-glucuronate + 2 NADH + 2 H+ (R00421, EC 1.1.1.136). Catalysed by UDP-N-acetyl-D-glucosamine dehydrogenase: QJQ58_19675.
* D-Ribulose 5-phosphate <=> D-Arabinose 5-phosphate. D-Arabinose 5-phosphate <=> D-Ribulose 5-phosphate (R01530, EC 5.3.1.13). Catalysed by arabinose-5-phosphate isomerase: QJQ58_06120.
* UDP-N-acetyl-alpha-D-glucosamine <=> UDP-N-acetyl-D-mannosamine (R00420, EC 5.1.3.14). Catalysed by UDP-N-acetylglucosamine 2-epimerase (non-hydrolysing): wecB (QJQ58_24635).
* D-Glucose 1-phosphate <=> UDP-glucose. UTP + D-Glucose 1-phosphate <=> Diphosphate + UDP-glucose (R00289, EC 2.7.7.9). Catalysed by UTP--glucose-1-phosphate uridylyltransferase: galU (QJQ58_20795), galU (QJQ58_25250).
* N-Acetyl-alpha-D-glucosamine 1-phosphate => UDP-N-acetyl-alpha-D-glucosamine. UTP + N-Acetyl-alpha-D-glucosamine 1-phosphate <=> Diphosphate + UDP-N-acetyl-alpha-D-glucosamine (R00416, EC 2.7.7.23). Catalysed by bifunctional UDP-N-acetylglucosamine pyrophosphorylase / glucosamine-1-phosphate N-acetyltransferase: glmU (QJQ58_22545).

## Modules complete in this genome
* dTDP-L-Rha biosynthesis, Glc-1P => dTDP-L-Rha (M00793)
* GDP-D-Rha4N biosynthesis, Fru-6P => GDP-D-Rha4N (M01006)
* GDP-D-Rha biosynthesis, GDP-Man => GDP-D-Rha (M01018)
